L-leucine biosynthesis in Solitalea canadensis DSM 3403

Class: Amino-acid biosynthesis. Proteins placed by automatic annotation (unreviewed entries).

Sub-pathway: L-leucine from 3-methyl-2-oxobutanoate
Step 2 of 4: 3-isopropylmalate dehydratase (EC 4.2.1.33). Genes: leuC (Solca_4144, H8KL51), leuD (Solca_4145, H8KL52)
  (2R,3S)-3-isopropylmalate = (2S)-2-isopropylmalate [RHEA:32287]
Step 3 of 4: 3-isopropylmalate dehydrogenase (EC 1.1.1.85). Genes: leuB (Solca_4146, H8KL53)
  (2R,3S)-3-isopropylmalate + NAD(+) = 4-methyl-2-oxopentanoate + CO2 + NADH [RHEA:32271]
Step 4 of 4: branched-chain-amino-acid transaminase (EC 2.6.1.42). Genes: ilvE (Solca_1884, H8KQS4)
  L-leucine + 2-oxoglutarate = 4-methyl-2-oxopentanoate + L-glutamate [RHEA:18321]
  L-isoleucine + 2-oxoglutarate = (S)-3-methyl-2-oxopentanoate + L-glutamate [RHEA:24801]
  L-valine + 2-oxoglutarate = 3-methyl-2-oxobutanoate + L-glutamate [RHEA:24813]
Step 4 of 4: branched-chain-amino-acid transaminase (EC 2.6.1.42). Genes: Solca_4074 (H8KMY5)
  L-isoleucine + 2-oxoglutarate = (S)-3-methyl-2-oxopentanoate + L-glutamate [RHEA:24801]
  L-leucine + 2-oxoglutarate = 4-methyl-2-oxopentanoate + L-glutamate [RHEA:18321]
  L-valine + 2-oxoglutarate = 3-methyl-2-oxobutanoate + L-glutamate [RHEA:24813]
